EMBL GEMs Neorickettsia helminthoeca str Oregon: Oxidative Phosphorylation
Organism: Neorickettsia helminthoeca str Oregon
4 reactions and 5 genes.
The model file names no subsystems; reactions are grouped by the subsystem or pathway that their identifiers have in BiGG, VMH, KEGG or MetaCyc, so a group may be only a fragment of its pathway.

- 2 H+ [cytosol] + 0.5 O2 [cytosol] + Ubiquinol-8 [cytosol] => H2O [cytosol] + Ubiquinone-8 [cytosol] + 2 H+ [periplasm]. Cytochrome oxidase bd (ubiquinol-8: 2 protons) (periplasm), no gene assigned.
- H+ + Nicotinamide adenine dinucleotide phosphate - reduced + Ubiquinone-8 => Nicotinamide adenine dinucleotide phosphate + Ubiquinol-8 in the cytosol. NADPH Quinone Reductase (Ubiquinone-8), encoded by WP_038559276.1.
- Ubiquinone-8 + Succinate => Fumarate + Ubiquinol-8 in the cytosol. Succinate dehydrogenase (irreversible), no gene assigned.
- H+ + Nicotinamide adenine dinucleotide phosphate - reduced + Oxidized thioredoxin => Nicotinamide adenine dinucleotide phosphate + Reduced thioredoxin in the cytosol. Thioredoxin reductase (NADPH) (EC 1.8.1.9), encoded by WP_038559598.1 or WP_038560689.1 or WP_051579514.1 or (WP_038559598.1 and WP_038560144.1) or (WP_038559598.1 and WP_051579514.1).